Threonine and Lysine Metabolism in Buchnera aphidicola str Sg Schizaphis graminum
Subsystem of EMBL GEMs Buchnera aphidicola str Sg Schizaphis graminum, a genome-scale metabolic model of Buchnera aphidicola str Sg Schizaphis graminum. It holds 12 reactions and 9 genes.
The model file names no subsystems; reactions are grouped by the subsystem or pathway that their identifiers have in BiGG, VMH, KEGG or MetaCyc, so a group may be only a fragment of its pathway.

1. Aspartate kinase (ASPK), EC 2.7.2.4
   L-Aspartate + ATP <-> 4-Phospho-L-aspartate + ADP  (cytosol)
   Genes: WP_011053720.1

2. Aspartate-semialdehyde dehydrogenase (ASAD), EC 1.2.1.11
   L-Aspartate 4-semialdehyde + NADP+ + Phosphate <-> 4-Phospho-L-aspartate + H+ + NADPH  (cytosol)
   Genes: WP_011053943.1

3. L-allo-threonine dehydrogenase (ATHRDHr), EC 1.1.1.381
   L-Allo-threonine + NADP+ <-> L-2-Amino-3-oxobutanoate + H+ + NADPH  (cytosol)

4. Diaminopimelate decarboxylase (DAPDC), EC 4.1.1.20
   Meso-2,6-Diaminoheptanedioate + H+ -> CO2 + L-Lysine  (cytosol)
   Genes: WP_011053934.1

5. Dihydrodipicolinate reductase (NADPH) (DHDPRy), EC 1.3.1.26
   2,3-Dihydrodipicolinate + H+ + NADPH -> NADP+ + 2,3,4,5-Tetrahydrodipicolinate  (cytosol)
   Genes: WP_011053674.1

6. Tetrahydrodipicolinate succinylase (THDPS), EC 2.3.1.117
   H2O + Succinyl-CoA + 2,3,4,5-Tetrahydrodipicolinate -> CoA + N-Succinyl-2-L-amino-6-oxoheptanedioate  (cytosol)
   Genes: WP_011053749.1

7. Succinyldiaminopimelate transaminase (SDPTA), EC 2.6.1.17
   2-Oxoglutarate + N-Succinyl-LL-2,6-diaminoheptanedioate <-> L-Glutamate + N-Succinyl-2-L-amino-6-oxoheptanedioate  (cytosol)
   Genes: WP_011054024.1

8. Homoserine dehydrogenase (NADPH) (HSDy), EC 1.1.1.3
   L-Homoserine + NADP+ <-> L-Aspartate 4-semialdehyde + H+ + NADPH  (cytosol)
   Genes: WP_011053720.1

9. Homoserine kinase (HSK), EC 2.7.1.39
   ATP + L-Homoserine -> ADP + H+ + O-Phospho-L-homoserine  (cytosol)
   Genes: WP_011053719.1

10. Threonine synthase (THRS), EC 4.2.3.1
   H2O + O-Phospho-L-homoserine -> Phosphate + L-Threonine  (cytosol)
   Genes: WP_011053718.1

11. Phospho-L-threonine phosphatase (periplasmic) (PTHRpp), EC 3.1.3
   H2O + L-Threonine O-3-phosphate -> Phosphate + L-Threonine  (periplasm)

12. Succinyl-diaminopimelate desuccinylase (SDPDS), EC 3.5.1.18
   H2O + N-Succinyl-LL-2,6-diaminoheptanedioate -> LL-2,6-Diaminoheptanedioate + Succinate  (cytosol)
   Genes: WP_044006078.1